Pyruvate metabolism in Thiomicrospira aerophila AL3
Subsystem of EMBL GEMs Thiomicrospira aerophila AL3, a genome-scale metabolic model of Thiomicrospira aerophila AL3. It holds 5 reactions and 4 genes.
The model file names no subsystems; reactions are grouped by the subsystem or pathway that their identifiers have in BiGG, VMH, KEGG or MetaCyc, so a group may be only a fragment of its pathway.

1. Acetyl-CoA synthetase (ACS), EC 6.2.1.1
   Acetate + ATP + CoA -> Acetyl-CoA + AMP + Diphosphate  (cytosol)
   Genes: WP_006459042.1

2. Aldose reductase (acetol) (ALR3)
   Acetol + H+ + NADPH -> (S)-Propane-1,2-diol + NADP+  (cytosol)
   Genes: WP_006460792.1

3. D-lactate dehydrogenase (LDH_D), EC 1.1.1.28
   D-Lactate + NAD+ <-> H+ + NADH + Pyruvate  (cytosol)
   Genes: WP_006460820.1

4. Alcohol dehydrogenase  reverse rxn  acetaldehyde   ethanol (ALCD2ir), EC 1.1.1.71
   Acetaldehyde + H+ + NADH -> Ethanol + NAD+  (cytosol)
   Genes: WP_006459665.1

5. Alcohol dehydrogenase (ethanol) (ALCD2x), EC 1.1.1.71
   Ethanol + NAD+ <-> Acetaldehyde + H+ + NADH  (cytosol)
   Genes: WP_006459665.1

Genes: WP_006459042.1, WP_006459665.1, WP_006460792.1, WP_006460820.1